Starch and sucrose metabolism - Agrobacterium tumefaciens H13-3
KEGG pathway agr00500
Organism: Agrobacterium tumefaciens H13-3 (Prokaryotes > Bacteria > Alphaproteobacteria > Agrobacterium)
Genes are placed on KEGG's reference pathway by orthology. The organism may not use every step.
Class: Metabolism > Carbohydrate metabolism

[Glycogen biosynthesis, glucose-1P => glycogen/starch (module M00854, complete in this genome)]
Step 1: D-Glucose 1-phosphate => UDP-glucose. UTP + D-Glucose 1-phosphate <=> Diphosphate + UDP-glucose (R00289, EC 2.7.7.9). Catalysed by UTP--glucose-1-phosphate uridylyltransferase: AGROH133_12156, AGROH133_12811.
Step 2: UDP-glucose => Amylose. Reaction R00292. No gene is listed for this step.
Step 3: From the substrate of step 1: D-Glucose 1-phosphate => ADP-glucose. ATP + D-Glucose 1-phosphate <=> Diphosphate + ADP-glucose (R00948, EC 2.7.7.27). Catalysed by glucose-1-phosphate adenylyltransferase: AGROH133_12867.
Step 4: ADP-glucose => Amylose. ADP-glucose + Amylose <=> ADP + Amylose (R02421, EC 2.4.1.21). Catalysed by starch synthase: AGROH133_12866, AGROH133_14065.
Step 5: Amylose <=> Starch (R02110, EC 2.4.1.18). Catalysed by 1,4-alpha-glucan branching enzyme: AGROH133_12868.

[Glycogen degradation, glycogen => glucose-6P (module M00855, partly present)]
Step 1: Starch => D-Glucose 1-phosphate. Starch + Orthophosphate <=> Amylose + D-Glucose 1-phosphate (R02111, EC 2.4.1.1). Catalysed by glycogen phosphorylase: AGROH133_12869; glycogen debranching enzyme: AGROH133_12864.
Step 2: D-Glucose 1-phosphate <=> D-Glucose 6-phosphate (R08639, EC 5.4.2.2). Catalysed by phosphoglucomutase: AGROH133_12865.

[Further reactions]
* 1-alpha-D-[(1->4)-alpha-D-Glucosyl](n-1)-alpha-D-glucopyranoside => alpha,alpha-Trehalose. 1-alpha-D-[(1->4)-alpha-D-Glucosyl](n-1)-alpha-D-glucopyranoside + H2O <=> alpha,alpha-Trehalose + Maltodextrin (R11256, EC 3.2.1.141). Catalysed by maltooligosyltrehalose trehalohydrolase: AGROH133_14064, AGROH133_14476.
* D-Glucose 1-phosphate => CDP-glucose. CTP + D-Glucose 1-phosphate <=> Diphosphate + CDP-glucose (R00956, EC 2.7.7.33). Catalysed by glucose-1-phosphate cytidylyltransferase: AGROH133_10206.
* D-Glucose => D-Glucose 6-phosphate. ATP + D-Glucose <=> ADP + D-Glucose 6-phosphate (R00299, EC 2.7.1.2). Catalysed by glucokinase: glk (AGROH133_03162).
* D-Glucose 6-phosphate <=> D-Fructose 6-phosphate (R00771, EC 5.3.1.9). Catalysed by glucose-6-phosphate isomerase: pgi (AGROH133_03647).
* Cellobiose => D-Glucose. Cellobiose + H2O <=> 2 D-Glucose (R00306, EC 3.2.1.21). Catalysed by beta-glucosidase: AGROH133_13771.
* Cellodextrin => Cellobiose + D-Glucose. Cellodextrin + (n-2) H2O <=> (n-2) D-Glucose + Cellobiose (R02887, EC 3.2.1.21). Catalysed by beta-glucosidase: AGROH133_13771.
* Starch => D-Glucose. Starch + H2O <=> D-Glucose + Starch (R01790, EC 3.2.1.3). Catalysed by glucoamylase: AGROH133_10254.
* Starch <=> Dextrin + Maltose (R02112, EC 3.2.1.1). Catalysed by alpha-amylase: AGROH133_12461.
* Maltose => D-Glucose. Maltose + H2O <=> 2 D-Glucose (R00028, EC 3.2.1.20). Catalysed by alpha-glucosidase: aglA (AGROH133_04036), aglA2 (AGROH133_07942).
* Dextrin => D-Glucose. Dextrin + H2O <=> D-Glucose + Dextrin (R01791, EC 3.2.1.3). Catalysed by glucoamylase: AGROH133_10254.
* Maltodextrin => Maltose. Maltodextrin + H2O <=> Maltose (R11262, EC 3.2.1.1). Catalysed by alpha-amylase: AGROH133_12461.
* Sucrose => D-Glucose + D-Fructose. Sucrose + H2O <=> D-Fructose + D-Glucose (R00801, EC 3.2.1.20, 3.2.1.26). Catalysed by alpha-glucosidase: aglA, aglA2; beta-fructofuranosidase: cscA (AGROH133_04823).
* D-Fructose => D-Fructose 6-phosphate. ATP + D-Fructose <=> ADP + D-Fructose 6-phosphate (R00760, EC 2.7.1.4). Catalysed by fructokinase: scrK (AGROH133_03643).
* Sucrose 6-phosphate => D-Fructose + D-Glucose 6-phosphate. Sucrose 6-phosphate + H2O <=> D-Fructose + D-Glucose 6-phosphate (R03921, EC 3.2.1.26). Catalysed by beta-fructofuranosidase: cscA.
* UDP-glucose => Cellulose. UDP-glucose + Cellulose <=> UDP + Cellulose (R02889, EC 2.4.1.12). Catalysed by cellulose synthase (UDP-forming): AGROH133_11158.
* beta-D-Glucoside => D-Glucose. beta-D-Glucoside + H2O <=> D-Glucose + ROH (R03527, EC 3.2.1.21). Catalysed by beta-glucosidase: AGROH133_13771.

[Modules complete in this genome]
* Glycogen biosynthesis, glucose-1P => glycogen/starch (M00854)
